Sterol Biosynthesis in Flavobacterium urocaniciphilum DSM 27078
Subsystem of EMBL GEMs Flavobacterium urocaniciphilum DSM 27078, a genome-scale metabolic model of Flavobacterium urocaniciphilum DSM 27078. It holds 3 reactions and 1 gene.
The model file names no subsystems; reactions are grouped by the subsystem or pathway that their identifiers have in BiGG, VMH, KEGG or MetaCyc, so a group may be only a fragment of its pathway.

1. Mevalonate kinase  atp (MEVK1), EC 2.7.1.36
   ATP + R Mevalonate => ADP + H+ + R 5 Phosphomevalonate  (cytosol)

2. Phosphomevalonate kinase (PMEVK), EC 2.7.4.2
   ATP + R 5 Phosphomevalonate => ADP + R 5 Diphosphomevalonate  (cytosol)

3. Diphosphomevalonate decarboxylase (DPMVD), EC 4.1.1.33
   ATP + R 5 Diphosphomevalonate => ADP + CO2 + Isopentenyl diphosphate + Phosphate  (cytosol)
   Genes: WP_091465897.1